# Nitrotoluene degradation - Sinorhizobium terangae
KEGG pathway steg00633
Organism: Sinorhizobium terangae (Prokaryotes > Bacteria > Alphaproteobacteria > Sinorhizobium)
The steps and any description are KEGG's general ones. This genome's genes are matched to them by orthology.
Class: Metabolism > Xenobiotics biodegradation and metabolism

Reactions
- Trinitrotoluene => 4-Hydroxylamino-2,6-dinitrotoluene. Trinitrotoluene + 2 NADPH + 2 H+ <=> 4-Hydroxylamino-2,6-dinitrotoluene + 2 NADP+ + H2O (R08014, EC 1.-.-.-). Catalysed by N-ethylmaleimide reductase: QA637_06760.
- 2,4-Diamino-6-nitrotoluene <=> 2,4-Diamino-6-hydroxylaminotoluene (R08034, EC 1.12.99.6). Catalysed by hydrogenase large subunit: QA637_29085; hydrogenase small subunit: QA637_29080; uptake hydrogenase large subunit: QA637_29215.
- Trinitrotoluene => 4-Hydroxylamino-2,6-dinitrotoluene. Trinitrotoluene + 2 NADH + 2 H+ <=> 4-Hydroxylamino-2,6-dinitrotoluene + 2 NAD+ + H2O (R08017, EC 1.-.-.-). Catalysed by N-ethylmaleimide reductase: QA637_06760.
- Trinitrotoluene => 2-Hydroxylamino-4,6-dinitrotoluene. Trinitrotoluene + 2 NADH + 2 H+ <=> 2-Hydroxylamino-4,6-dinitrotoluene + 2 NAD+ + H2O (R08042, EC 1.-.-.-). Catalysed by N-ethylmaleimide reductase: QA637_06760.
- 2,4-Dinitrotoluene => 4-Methyl-5-nitrocatechol. 2,4-Dinitrotoluene + NADH + Oxygen + H+ <=> 4-Methyl-5-nitrocatechol + NAD+ + Nitrite (R09233, EC 1.14.12.24). Catalysed by naphthalene 1,2-dioxygenase ferredoxin component: QA637_22930.
